# Photosynthesis > photophosphorylation > photosystem II > assembly > assembly factor (RBD1)

Organism: Erigeron canadensis
Source: MapMan bin assignment (PLAZA 5.0)

Genes assigned to this bin (1):
- ECA238G1597

Identifier: 1.1.1.3.15
Parent bin: Photosynthesis > photophosphorylation > photosystem II > assembly
